# Cell cycle organisation > DNA replication > maturation

Organism: Solanum tuberosum
Source: MapMan bin assignment (PLAZA 5.0)

Cell cycle organisation > DNA replication > maturation > ribonuclease H2 complex (2):
LOC102581592, LOC102583627

Cell cycle organisation > DNA replication > maturation > flap structure-specific endonuclease (FEN1) (1):
- PGSC0003DMG400018278

Identifier: 13.2.4
Parent bin: Cell cycle organisation > DNA replication
Child terms with annotated genes: Cell cycle organisation > DNA replication > maturation > ribonuclease H2 complex (2); Cell cycle organisation > DNA replication > maturation > flap structure-specific endonuclease (FEN1) (1)
